Organism: Rugamonas rivuli. Proteins placed by automatic annotation (unreviewed entries).

Member: chorismate lyase (EC 4.1.3.40). Genes: ubiC (GEV01_17755, A0A843SFW8)
  chorismate = 4-hydroxybenzoate + pyruvate [RHEA:16505]
Member: 4-hydroxybenzoate polyprenyltransferase (EC 2.5.1.39). Genes: ubiA (GEV01_14075, A0A843SF12)
  all-trans-octaprenyl diphosphate + 4-hydroxybenzoate = 4-hydroxy-3-(all-trans-octaprenyl)benzoate + diphosphate [RHEA:27782]
Member: 2-methoxy-6-polyprenyl-1,4-benzoquinol methylase (EC 2.1.1.201); demethylmenaquinone methyltransferase (EC 2.1.1.163). Genes: ubiE (GEV01_28520, A0A843SNN0)
  a 2-methoxy-6-(all-trans-polyprenyl)benzene-1,4-diol + S-adenosyl-L-methionine = a 5-methoxy-2-methyl-3-(all-trans-polyprenyl)benzene-1,4-diol + S-adenosyl-L-homocysteine + H(+) [RHEA:28286]
  a 2-demethylmenaquinol + S-adenosyl-L-methionine = a menaquinol + S-adenosyl-L-homocysteine + H(+) [RHEA:42640]
Member: 4-hydroxy-3-polyprenylbenzoate decarboxylase (EC 4.1.1.98). Genes: ubiD (GEV01_29750, A0A843SNE4)
  a 4-hydroxy-3-(all-trans-polyprenyl)benzoate + H(+) = a 2-(all-trans-polyprenyl)phenol + CO2 [RHEA:41680]
Member: 3-demethylubiquinol 3-O-methyltransferase (EC 2.1.1.64); 2-polyprenyl-6-hydroxyphenol methylase (EC 2.1.1.222). Genes: ubiG (GEV01_11425, A0A843S7D4)
  a 3-demethylubiquinol + S-adenosyl-L-methionine = a ubiquinol + S-adenosyl-L-homocysteine + H(+) [RHEA:44380]
  a 3-(all-trans-polyprenyl)benzene-1,2-diol + S-adenosyl-L-methionine = a 2-methoxy-6-(all-trans-polyprenyl)phenol + S-adenosyl-L-homocysteine + H(+) [RHEA:31411]
Member: 3-demethoxyubiquinol 3-hydroxylase (EC 1.14.99.60). Genes: coq7 (GEV01_14495, A0A843SE30)
  a 5-methoxy-2-methyl-3-(all-trans-polyprenyl)benzene-1,4-diol + AH2 + O2 = a 3-demethylubiquinol + A + H2O [RHEA:50908]
Other members. Genes: ubiT (GEV01_01015, A0A843S1G4), ubiU (GEV01_01005, A0A843S785), ubiV (GEV01_01010, A0A843S7D2), GEV01_25835 (A0A843SEG1), ubiK (GEV01_14990, A0A843SJG6), ubiJ (GEV01_28510, A0A843SJL5), GEV01_28195 (A0A843SN15), ubiB (GEV01_28505, A0A843SN17)

Pathway: ubiquinone biosynthesis (cofactor biosynthesis) in Rugamonas rivuli.
